One subsystem of AGORA2 Escherichia coli FDAARGOS 170, a genome-scale metabolic model of Escherichia coli FDAARGOS 170, version 2.01: 13 reactions and 15 genes.

1. N-Acetylneuraminate lyase, EC 4.1.3.3
   N-acetylneuraminate -> N-acetyl-D-mannosamine + Pyruvate  (cytosol)
   Genes: Escherichia_coli_FDAARGOS_170__.RAST.CDS.993 or Escherichia_coli_FDAARGOS_170__.RAST.CDS.1316

2. N-Acetyl-D-Mannosamine Kinase, EC 2.7.1.60
   N-acetyl-D-mannosamine + ATP -> N-acetyl-D-mannosamine 6-phosphate(2-) + ADP + H+  (cytosol)
   Genes: Escherichia_coli_FDAARGOS_170__.RAST.CDS.1317 or Escherichia_coli_FDAARGOS_170__.RAST.CDS.996

3. N-acetylmannosamine 6-phosphate epimerase, EC 5.1.3.9
   N-acetyl-D-mannosamine 6-phosphate(2-) <-> N-acetyl-D-glucosamine 6-phosphate(2-)  (cytosol)
   Genes: Escherichia_coli_FDAARGOS_170__.RAST.CDS.995

4. N-Acetylglucosamine-6-Phosphate Deacetylase, EC 3.5.1.25
   N-acetyl-D-glucosamine 6-phosphate(2-) + H2O -> Acetate + D-Glucosamine 6-phosphate  (cytosol)
   Genes: Escherichia_coli_FDAARGOS_170__.RAST.CDS.3936

5. Glucosamine-6-Phosphate Deaminase, EC 3.5.99.6
   D-Glucosamine 6-phosphate + H2O -> D-Fructose 6-phosphate + Ammonium  (cytosol)
   Genes: Escherichia_coli_FDAARGOS_170__.RAST.CDS.3935

6. Glutamine-Fructose-6-Phosphate Transaminase, EC 2.6.1.16
   D-Fructose 6-phosphate + L-glutamine -> D-Glucosamine 6-phosphate + L-glutamate  (cytosol)
   Genes: Escherichia_coli_FDAARGOS_170__.RAST.CDS.415

7. UDP-N-acetyl-D-glucosamine 2-epimerase (Hydrolysis), EC 3.2.1.183, 5.1.3.14, 5.1.3.7
   H2O + UDP-N-acetyl-alpha-D-glucosamine(2-) <-> N-acetyl-D-mannosamine + H+ + UDP  (cytosol)
   Genes: Escherichia_coli_FDAARGOS_170__.RAST.CDS.368

8. UDP-N-Acetylglucosamine Diphosphorylase, EC 2.7.7.23
   N-Acetyl-D-glucosamine 1-phosphate + H+ + UTP -> Diphosphate + UDP-N-acetyl-alpha-D-glucosamine(2-)  (cytosol)
   Genes: Escherichia_coli_FDAARGOS_170__.RAST.CDS.414 and Escherichia_coli_FDAARGOS_170__.RAST.CDS.414

9. UDP-N-acetylglucosamine 2-epimerase, EC 5.1.3.14
   UDP-N-acetyl-alpha-D-glucosamine(2-) <-> UDP-N-acetyl-D-mannosamine  (cytosol)
   Genes: Escherichia_coli_FDAARGOS_170__.RAST.CDS.368

10. UDP-N-acetyl-D-mannosamine oxidoreductase, EC 1.1.1.336
   H2O + 2 NAD+ + UDP-N-acetyl-D-mannosamine -> 3 H+ + 2 NADH + UDP-N-acetyl-D-mannosaminouronate  (cytosol)
   Genes: Escherichia_coli_FDAARGOS_170__.RAST.CDS.367

11. UDP-N-Acetylglucosamine 4-Epimerase, EC 5.1.3.7
   UDP-N-acetyl-alpha-D-glucosamine(2-) <-> UDP-N-acetyl-D-galactosamine(2-)  (cytosol)
   Genes: Escherichia_coli_FDAARGOS_170__.RAST.CDS.3858 or (Escherichia_coli_FDAARGOS_170__.RAST.CDS.2244 or Escherichia_coli_FDAARGOS_170__.RAST.CDS.3858)

12. UDP-N-acetylglucosamine acyltransferase, EC 2.3.1.129
   (R)-3-Hydroxytetradecanoyl-[acyl-carrier protein] + UDP-N-acetyl-alpha-D-glucosamine(2-) <-> acyl carrier protein + UDP-3-O-(3-hydroxytetradecanoyl)-N-acetylglucosamine  (cytosol)
   Genes: Escherichia_coli_FDAARGOS_170__.RAST.CDS.4426

13. UDP-N-acetylglucosamine 1-carboxyvinyltransferase (EC 2.5.1.7)
   Phosphoenolpyruvate + UDP-N-acetyl-alpha-D-glucosamine(2-) <-> phosphate + UDP-N-acetyl-3-O-(1-carboxyvinyl)-D-glucosamine  (cytosol)
   Genes: Escherichia_coli_FDAARGOS_170__.RAST.CDS.1022

Genes: Escherichia_coli_FDAARGOS_170__.RAST.CDS.993, Escherichia_coli_FDAARGOS_170__.RAST.CDS.1316, Escherichia_coli_FDAARGOS_170__.RAST.CDS.3936, Escherichia_coli_FDAARGOS_170__.RAST.CDS.995, Escherichia_coli_FDAARGOS_170__.RAST.CDS.1317, Escherichia_coli_FDAARGOS_170__.RAST.CDS.996, Escherichia_coli_FDAARGOS_170__.RAST.CDS.3935, Escherichia_coli_FDAARGOS_170__.RAST.CDS.415, Escherichia_coli_FDAARGOS_170__.RAST.CDS.367, Escherichia_coli_FDAARGOS_170__.RAST.CDS.368, Escherichia_coli_FDAARGOS_170__.RAST.CDS.3858, Escherichia_coli_FDAARGOS_170__.RAST.CDS.2244, Escherichia_coli_FDAARGOS_170__.RAST.CDS.4426, Escherichia_coli_FDAARGOS_170__.RAST.CDS.1022, Escherichia_coli_FDAARGOS_170__.RAST.CDS.414

Subsystem: Aminosugar metabolism